Biotin biosynthesis in Natronincola peptidivorans

Class: Cofactor biosynthesis. Proteins placed by automatic annotation (unreviewed entries).

Member: 8-amino-7-oxononanoate synthase (EC 2.3.1.47). Genes: SAMN05660297_02037 (A0A1I0DKA2)
  6-carboxyhexanoyl-[ACP] + L-alanine + H(+) = (8S)-8-amino-7-oxononanoate + holo-[ACP] + CO2 [RHEA:42288]
